Organism: Shouchella lonarensis. Proteins placed by automatic annotation (unreviewed entries).

Sub-pathway: D-alanine from L-alanine
Step 1 of 1: alanine racemase (EC 5.1.1.1). Genes: SAMN05421737_11135 (A0A1G6MYK7)
  L-alanine = D-alanine [RHEA:20249]

Pathway: D-alanine biosynthesis (amino-acid biosynthesis) in Shouchella lonarensis.
